MapMan bin: Protein homeostasis > proteolysis > cysteine-type peptidase activities > C50-class protease separase (AESP)
Species: Brachypodium distachyon
Database: MapMan bin assignment (PLAZA 5.0)
Identifier: 19.4.1.6
Parent bin: Protein homeostasis > proteolysis > cysteine-type peptidase activities

Genes assigned to this bin (1):
- LOC100825113 (separase)
